MapMan bin: Solute transport > porins > voltage-gated anion channel (VDAC)
Species: Gossypium hirsutum
Database: MapMan bin assignment (PLAZA 5.0)
Identifier: 24.4.1
Parent bin: Solute transport > porins

Genes assigned to this bin (31):
- Gohir.A09G067400
- Gohir.D07G222500
- Gohir.A13G046750
- Gohir.A09G021500
- Gohir.A12G175280
- Gohir.A03G093060
- Gohir.A08G085200
- Gohir.D12G178276
- Gohir.D11G222200
- Gohir.D09G067100
- Gohir.D11G226320
- Gohir.D11G208000
- Gohir.D02G100550
- Gohir.A13G046700
- Gohir.D09G020900
- Gohir.A11G215300
- Gohir.A05G304900
- Gohir.A12G166600
- Gohir.D05G213100
- Gohir.D02G122050
- Gohir.A07G215500
- Gohir.A03G098300
- Gohir.A12G076500
- Gohir.A05G209800
- Gohir.D05G304000
- Gohir.D12G170100
- Gohir.D12G074800
- Gohir.D13G042700
- Gohir.D02G114800
- Gohir.D08G094500
- Gohir.D02G166050
